7,8-dihydroneopterin triphosphate biosynthesis in Globodera pallida

Class: Cofactor biosynthesis. Proteins placed by automatic annotation (unreviewed entries).

Sub-pathway: 7,8-dihydroneopterin triphosphate from GTP
Step 1 of 1: GTP cyclohydrolase I (EC 3.5.4.16). Genes: A0A183CI59
  GTP + H2O = 7,8-dihydroneopterin 3'-triphosphate + formate + H(+) [RHEA:17473]
